Protein homeostasis > ubiquitin-proteasome system > ubiquitin-fold protein deconjugation > ubiquitin deconjugation > UCH deubiquitinase activities > deubiquitinase (UCH3)
Brassica napus, MapMan bin assignment (PLAZA 5.0)

Identifier: 19.2.3.1.3.2
Parent bin: Protein homeostasis > ubiquitin-proteasome system > ubiquitin-fold protein deconjugation > ubiquitin deconjugation > UCH deubiquitinase activities

Genes assigned to this bin (4):
- C01p11160
- A01p09590
- A03p50490
- C07p48810
